L-methionine biosynthesis via de novo pathway in Lates calcarifer

Class: Amino-acid biosynthesis. Proteins placed by automatic annotation (unreviewed entries).

Sub-pathway: L-methionine from L-homocysteine (MetH route)
Step 1 of 1: methionine synthase (EC 2.1.1.13). Genes: MTR (A0A4W6FFX1)
  (6S)-5-methyl-5,6,7,8-tetrahydrofolate + L-homocysteine = (6S)-5,6,7,8-tetrahydrofolate + L-methionine [RHEA:11172]

Not placed at a step:
Other members. Genes: LOC108882050 (A0A4W6C565), ENSLCAG00010004279.1 (A0A4W6C5I0), bhmt (A0A4W6CWP1), zgc:172121 (A0A4W6DMX1), LOC108878770 (A0A4W6GAV9)
